Pathway: Fatty acid biosynthesis - Mycobacterium intracellulare MOTT-02
KEGG pathway mit00061
Organism: Mycobacterium intracellulare MOTT-02 (Prokaryotes > Bacteria > Actinomycetota > Mycobacterium)
Genes are placed on KEGG's reference pathway by orthology. The organism may not use every step.
Class: Metabolism > Lipid metabolism

Fatty acid biosynthesis, elongation (module M00083, complete in this genome)
Step 1: Acetyl-[acyl-carrier protein] + Malonyl-[acyl-carrier protein] => Acetoacetyl-[acp]. Acetyl-[acyl-carrier protein] + Malonyl-[acyl-carrier protein] <=> Acetoacetyl-[acp] + CO2 + Acyl-carrier protein (R04355, EC 2.3.1.-). Catalysed by fatty acid synthase, bacteria type: OCO_17170.
Step 2: Acetoacetyl-[acp] <=> (3R)-3-Hydroxybutanoyl-[acyl-carrier protein]. (3R)-3-Hydroxybutanoyl-[acyl-carrier protein] + NADP+ <=> Acetoacetyl-[acp] + NADPH + H+ (R04533, EC 1.1.1.100, 2.3.1.-). Catalysed by 3-oxoacyl-[acyl-carrier protein] reductase: OCO_19160, OCO_13290, OCO_05110, OCO_16340, OCO_50810, OCO_48260, OCO_28640, OCO_16520, OCO_07580, OCO_14910, OCO_18800, OCO_19150, OCO_40390, OCO_50940; fatty acid synthase, bacteria type: OCO_17170.
Step 3: (3R)-3-Hydroxybutanoyl-[acyl-carrier protein] <=> But-2-enoyl-[acyl-carrier protein]. (3R)-3-Hydroxybutanoyl-[acyl-carrier protein] <=> But-2-enoyl-[acyl-carrier protein] + H2O (R04428, EC 2.3.1.-). Catalysed by fatty acid synthase, bacteria type: OCO_17170.
Step 4: But-2-enoyl-[acyl-carrier protein] <=> Butyryl-[acp]. Butyryl-[acp] + NAD+ <=> But-2-enoyl-[acyl-carrier protein] + NADH + H+ (R04429, EC 1.3.1.9, 2.3.1.-). Catalysed by enoyl-[acyl-carrier protein] reductase II: OCO_25990; fatty acid synthase, bacteria type: OCO_17170.
Step 5: Butyryl-[acp] + Malonyl-[acyl-carrier protein] => 3-Oxohexanoyl-[acp]. Butyryl-[acp] + Malonyl-[acyl-carrier protein] <=> 3-Oxohexanoyl-[acp] + CO2 + Acyl-carrier protein (R04952, EC 2.3.1.-). Catalysed by fatty acid synthase, bacteria type: OCO_17170.
Step 6: 3-Oxohexanoyl-[acp] <=> (3R)-3-Hydroxyhexanoyl-[acyl-carrier protein]. (3R)-3-Hydroxyhexanoyl-[acyl-carrier protein] + NADP+ <=> 3-Oxohexanoyl-[acp] + NADPH + H+ (R04953, EC 1.1.1.100, 2.3.1.-). Catalysed by 3-oxoacyl-[acyl-carrier protein] reductase: OCO_19160, OCO_13290, OCO_05110, OCO_16340, OCO_50810, OCO_48260, OCO_28640, OCO_16520, OCO_07580, OCO_14910, OCO_18800, OCO_19150, OCO_40390, OCO_50940; fatty acid synthase, bacteria type: OCO_17170.
Step 7: (3R)-3-Hydroxyhexanoyl-[acyl-carrier protein] <=> trans-Hex-2-enoyl-[acp]. (3R)-3-Hydroxyhexanoyl-[acyl-carrier protein] <=> trans-Hex-2-enoyl-[acp] + H2O (R04954, EC 2.3.1.-). Catalysed by fatty acid synthase, bacteria type: OCO_17170.
Step 8: trans-Hex-2-enoyl-[acp] <=> Hexanoyl-[acp]. Hexanoyl-[acp] + NAD+ <=> trans-Hex-2-enoyl-[acp] + NADH + H+ (R04955, EC 1.3.1.9, 2.3.1.-). Catalysed by enoyl-[acyl-carrier protein] reductase II: OCO_25990; fatty acid synthase, bacteria type: OCO_17170.
Step 9: Hexanoyl-[acp] + Malonyl-[acyl-carrier protein] => 3-Oxooctanoyl-[acp]. Hexanoyl-[acp] + Malonyl-[acyl-carrier protein] <=> 3-Oxooctanoyl-[acp] + CO2 + Acyl-carrier protein (R04957, EC 2.3.1.-). Catalysed by fatty acid synthase, bacteria type: OCO_17170.
Step 10: 3-Oxooctanoyl-[acp] <=> (3R)-3-Hydroxyoctanoyl-[acyl-carrier protein]. (3R)-3-Hydroxyoctanoyl-[acyl-carrier protein] + NADP+ <=> 3-Oxooctanoyl-[acp] + NADPH + H+ (R04536, EC 1.1.1.100, 2.3.1.-). Catalysed by 3-oxoacyl-[acyl-carrier protein] reductase: OCO_19160, OCO_13290, OCO_05110, OCO_16340, OCO_50810, OCO_48260, OCO_28640, OCO_16520, OCO_07580, OCO_14910, OCO_18800, OCO_19150, OCO_40390, OCO_50940; fatty acid synthase, bacteria type: OCO_17170.
Step 11: (3R)-3-Hydroxyoctanoyl-[acyl-carrier protein] <=> trans-Oct-2-enoyl-[acp]. (3R)-3-Hydroxyoctanoyl-[acyl-carrier protein] <=> trans-Oct-2-enoyl-[acp] + H2O (R04537, EC 2.3.1.-). Catalysed by fatty acid synthase, bacteria type: OCO_17170.
Step 12: trans-Oct-2-enoyl-[acp] <=> Octanoyl-[acp]. Octanoyl-[acp] + NAD+ <=> trans-Oct-2-enoyl-[acp] + NADH + H+ (R04958, EC 1.3.1.9, 2.3.1.-). Catalysed by enoyl-[acyl-carrier protein] reductase II: OCO_25990; fatty acid synthase, bacteria type: OCO_17170.
Step 13: Octanoyl-[acp] + Malonyl-[acyl-carrier protein] => 3-Oxodecanoyl-[acp]. Octanoyl-[acp] + Malonyl-[acyl-carrier protein] <=> 3-Oxodecanoyl-[acp] + CO2 + Acyl-carrier protein (R04960, EC 2.3.1.-). Catalysed by fatty acid synthase, bacteria type: OCO_17170.
Step 14: 3-Oxodecanoyl-[acp] <=> (3R)-3-Hydroxydecanoyl-[acyl-carrier protein]. (3R)-3-Hydroxydecanoyl-[acyl-carrier protein] + NADP+ <=> 3-Oxodecanoyl-[acp] + NADPH (R04534, EC 1.1.1.100, 2.3.1.-). Catalysed by 3-oxoacyl-[acyl-carrier protein] reductase: OCO_19160, OCO_13290, OCO_05110, OCO_16340, OCO_50810, OCO_48260, OCO_28640, OCO_16520, OCO_07580, OCO_14910, OCO_18800, OCO_19150, OCO_40390, OCO_50940; fatty acid synthase, bacteria type: OCO_17170.
Step 15: (3R)-3-Hydroxydecanoyl-[acyl-carrier protein] <=> trans-Dec-2-enoyl-[acp]. (3R)-3-Hydroxydecanoyl-[acyl-carrier protein] <=> trans-Dec-2-enoyl-[acp] + H2O (R04535, EC 2.3.1.-). Catalysed by fatty acid synthase, bacteria type: OCO_17170.
Step 16: trans-Dec-2-enoyl-[acp] <=> Decanoyl-[acp]. Decanoyl-[acp] + NAD+ <=> trans-Dec-2-enoyl-[acp] + NADH + H+ (R04961, EC 1.3.1.9, 2.3.1.-). Catalysed by enoyl-[acyl-carrier protein] reductase II: OCO_25990; fatty acid synthase, bacteria type: OCO_17170.
Step 17: Decanoyl-[acp] + Malonyl-[acyl-carrier protein] => 3-Oxododecanoyl-[acp]. Decanoyl-[acp] + Malonyl-[acyl-carrier protein] <=> 3-Oxododecanoyl-[acp] + CO2 + Acyl-carrier protein (R04963, EC 2.3.1.-). Catalysed by fatty acid synthase, bacteria type: OCO_17170.
Step 18: 3-Oxododecanoyl-[acp] <=> (3R)-3-Hydroxydodecanoyl-[acyl-carrier protein]. (3R)-3-Hydroxydodecanoyl-[acyl-carrier protein] + NADP+ <=> 3-Oxododecanoyl-[acp] + NADPH + H+ (R04964, EC 1.1.1.100, 2.3.1.-). Catalysed by 3-oxoacyl-[acyl-carrier protein] reductase: OCO_19160, OCO_13290, OCO_05110, OCO_16340, OCO_50810, OCO_48260, OCO_28640, OCO_16520, OCO_07580, OCO_14910, OCO_18800, OCO_19150, OCO_40390, OCO_50940; fatty acid synthase, bacteria type: OCO_17170.
Step 19: (3R)-3-Hydroxydodecanoyl-[acyl-carrier protein] <=> trans-Dodec-2-enoyl-[acp]. (3R)-3-Hydroxydodecanoyl-[acyl-carrier protein] <=> trans-Dodec-2-enoyl-[acp] + H2O (R04965, EC 2.3.1.-). Catalysed by fatty acid synthase, bacteria type: OCO_17170.
Step 20: trans-Dodec-2-enoyl-[acp] <=> Dodecanoyl-[acyl-carrier protein]. Dodecanoyl-[acyl-carrier protein] + NAD+ <=> trans-Dodec-2-enoyl-[acp] + NADH + H+ (R04724, EC 1.3.1.9, 2.3.1.-). Catalysed by enoyl-[acyl-carrier protein] reductase II: OCO_25990; fatty acid synthase, bacteria type: OCO_17170.
Step 21: Dodecanoyl-[acyl-carrier protein] + Malonyl-[acyl-carrier protein] => 3-Oxotetradecanoyl-[acp]. Dodecanoyl-[acyl-carrier protein] + Malonyl-[acyl-carrier protein] <=> 3-Oxotetradecanoyl-[acp] + CO2 + Acyl-carrier protein (R04726, EC 2.3.1.-). Catalysed by fatty acid synthase, bacteria type: OCO_17170.
Step 22: 3-Oxotetradecanoyl-[acp] <=> (3R)-3-Hydroxytetradecanoyl-[acyl-carrier protein]. (3R)-3-Hydroxytetradecanoyl-[acyl-carrier protein] + NADP+ <=> 3-Oxotetradecanoyl-[acp] + NADPH + H+ (R04566, EC 1.1.1.100, 2.3.1.-). Catalysed by 3-oxoacyl-[acyl-carrier protein] reductase: OCO_19160, OCO_13290, OCO_05110, OCO_16340, OCO_50810, OCO_48260, OCO_28640, OCO_16520, OCO_07580, OCO_14910, OCO_18800, OCO_19150, OCO_40390, OCO_50940; fatty acid synthase, bacteria type: OCO_17170.
Step 23: (3R)-3-Hydroxytetradecanoyl-[acyl-carrier protein] <=> trans-Tetradec-2-enoyl-[acp]. (3R)-3-Hydroxytetradecanoyl-[acyl-carrier protein] <=> trans-Tetradec-2-enoyl-[acp] + H2O (R04568, EC 2.3.1.-). Catalysed by fatty acid synthase, bacteria type: OCO_17170.
Step 24: trans-Tetradec-2-enoyl-[acp] <=> Tetradecanoyl-[acp]. Tetradecanoyl-[acp] + NAD+ <=> trans-Tetradec-2-enoyl-[acp] + NADH + H+ (R04966, EC 1.3.1.9, 2.3.1.-). Catalysed by enoyl-[acyl-carrier protein] reductase II: OCO_25990; fatty acid synthase, bacteria type: OCO_17170.
Step 25: Tetradecanoyl-[acp] + Malonyl-[acyl-carrier protein] => 3-Oxohexadecanoyl-[acp]. Tetradecanoyl-[acp] + Malonyl-[acyl-carrier protein] <=> 3-Oxohexadecanoyl-[acp] + CO2 + Acyl-carrier protein (R04968, EC 2.3.1.-). Catalysed by fatty acid synthase, bacteria type: OCO_17170.
Step 26: 3-Oxohexadecanoyl-[acp] <=> (3R)-3-Hydroxypalmitoyl-[acyl-carrier protein]. (3R)-3-Hydroxypalmitoyl-[acyl-carrier protein] + NADP+ <=> 3-Oxohexadecanoyl-[acp] + NADPH + H+ (R04543, EC 1.1.1.100, 2.3.1.-). Catalysed by 3-oxoacyl-[acyl-carrier protein] reductase: OCO_19160, OCO_13290, OCO_05110, OCO_16340, OCO_50810, OCO_48260, OCO_28640, OCO_16520, OCO_07580, OCO_14910, OCO_18800, OCO_19150, OCO_40390, OCO_50940; fatty acid synthase, bacteria type: OCO_17170.
Step 27: (3R)-3-Hydroxypalmitoyl-[acyl-carrier protein] <=> trans-Hexadec-2-enoyl-[acp]. (3R)-3-Hydroxypalmitoyl-[acyl-carrier protein] <=> trans-Hexadec-2-enoyl-[acp] + H2O (R04544, EC 2.3.1.-). Catalysed by fatty acid synthase, bacteria type: OCO_17170.
Step 28: trans-Hexadec-2-enoyl-[acp] <=> Hexadecanoyl-[acp]. Hexadecanoyl-[acp] + NAD+ <=> trans-Hexadec-2-enoyl-[acp] + NADH + H+ (R04969, EC 1.3.1.9, 2.3.1.-). Catalysed by enoyl-[acyl-carrier protein] reductase II: OCO_25990; fatty acid synthase, bacteria type: OCO_17170.

Fatty acid biosynthesis, initiation (module M00082, complete in this genome)
Step 1: Acetyl-CoA <=> Malonyl-CoA. ATP + Acetyl-CoA + HCO3- <=> ADP + Orthophosphate + Malonyl-CoA (R00742, EC 6.4.1.2). Catalysed by acetyl-CoA/propionyl-CoA/long-chain acyl-CoA carboxylase, biotin carboxylase, biotin carboxyl carrier protein: OCO_41220; acetyl-CoA/propionyl-CoA carboxylase carboxyl transferase subunit: OCO_21770.
Step 2: Malonyl-CoA => Malonyl-[acyl-carrier protein]. Malonyl-CoA + Acyl-carrier protein <=> CoA + Malonyl-[acyl-carrier protein] (R01626, EC 2.3.1.39, 2.3.1.-). Catalysed by [acyl-carrier-protein] S-malonyltransferase: OCO_21810, OCO_44050; fatty acid synthase, bacteria type: OCO_17170.
Step 3: From the substrate of step 1: Acetyl-CoA => Acetyl-[acyl-carrier protein]. Acetyl-CoA + Acyl-carrier protein <=> CoA + Acetyl-[acyl-carrier protein] (R01624, EC 2.3.1.-). Catalysed by fatty acid synthase, bacteria type: OCO_17170.
Step 4: Acetyl-[acyl-carrier protein] + Malonyl-[acyl-carrier protein] => Acetoacetyl-[acp]. Reaction R04355 (OCO_17170), as in step 1 of module M00083.
  Alternative to steps 3-4: Acetyl-CoA + Malonyl-[acyl-carrier protein] => Acetoacetyl-[acp]. Acetyl-CoA + Malonyl-[acyl-carrier protein] <=> Acetoacetyl-[acp] + CoA + CO2 (R10707, EC 2.3.1.180). Catalysed by 3-oxoacyl-[acyl-carrier-protein] synthase III: OCO_43120.

Further reactions
  Hexadecanoic acid => Palmitoyl-CoA. ATP + Hexadecanoic acid + CoA <=> AMP + Palmitoyl-CoA + Diphosphate (R01280, EC 6.2.1.3). Catalysed by long-chain-fatty-acid---CoA ligase: OCO_22540, OCO_19450, OCO_16450, OCO_13270, OCO_13780, OCO_07180, OCO_19200.
  3-Oxoacyl-[acyl-carrier protein] <=> (3R)-3-Hydroxyacyl-[acyl-carrier protein]. (3R)-3-Hydroxyacyl-[acyl-carrier protein] + NADP+ <=> 3-Oxoacyl-[acyl-carrier protein] + NADPH + H+ (R02767, EC 1.1.1.100). Catalysed by 3-oxoacyl-[acyl-carrier protein] reductase: OCO_19160, OCO_13290, OCO_05110, OCO_16340, OCO_50810, OCO_48260, OCO_28640, OCO_16520, OCO_07580, OCO_14910, OCO_18800, OCO_19150, OCO_40390, OCO_50940.
  trans-2,3-Dehydroacyl-[acyl-carrier protein] <=> Acyl-[acyl-carrier protein]. Acyl-[acyl-carrier protein] + NAD+ <=> trans-2,3-Dehydroacyl-[acyl-carrier protein] + NADH + H+ (R01403, EC 1.3.1.9). Catalysed by enoyl-[acyl-carrier protein] reductase II: OCO_25990.
  Hexadecanoyl-[acp] + Malonyl-[acyl-carrier protein] => 3-Oxostearoyl-[acp]. Hexadecanoyl-[acp] + Malonyl-[acyl-carrier protein] <=> 3-Oxostearoyl-[acp] + Acyl-carrier protein + CO2 (R07762, EC 2.3.1.-). Catalysed by fatty acid synthase, bacteria type: OCO_17170.
  3-Oxostearoyl-[acp] <=> (3R)-3-Hydroxyoctadecanoyl-[acyl-carrier protein]. 3-Oxostearoyl-[acp] + NADPH + H+ <=> (3R)-3-Hydroxyoctadecanoyl-[acyl-carrier protein] + NADP+ (R07763, EC 1.1.1.100, 2.3.1.-). Catalysed by 3-oxoacyl-[acyl-carrier protein] reductase: OCO_19160, OCO_13290, OCO_05110, OCO_16340, OCO_50810, OCO_48260, OCO_28640, OCO_16520, OCO_07580, OCO_14910, OCO_18800, OCO_19150, OCO_40390, OCO_50940; fatty acid synthase, bacteria type: OCO_17170.
  (3R)-3-Hydroxyoctadecanoyl-[acyl-carrier protein] <=> (2E)-Octadecenoyl-[acp]. (3R)-3-Hydroxyoctadecanoyl-[acyl-carrier protein] <=> (2E)-Octadecenoyl-[acp] + H2O (R07764, EC 2.3.1.-). Catalysed by fatty acid synthase, bacteria type: OCO_17170.
  (2E)-Octadecenoyl-[acp] <=> Octadecanoyl-[acyl-carrier protein]. (2E)-Octadecenoyl-[acp] + NADH + H+ <=> Octadecanoyl-[acyl-carrier protein] + NAD+ (R07765, EC 1.3.1.9, 2.3.1.-). Catalysed by enoyl-[acyl-carrier protein] reductase II: OCO_25990; fatty acid synthase, bacteria type: OCO_17170.
  Octadecanoyl-[acyl-carrier protein] => Oleoyl-[acyl-carrier protein]. Octadecanoyl-[acyl-carrier protein] + 2 Reduced ferredoxin + Oxygen + 2 H+ <=> Oleoyl-[acyl-carrier protein] + 2 Oxidized ferredoxin + 2 H2O (R03370, EC 1.14.19.2). Catalysed by acyl-[acyl-carrier protein] desaturase: OCO_06740; acyl-[acyl-carrier protein] desaturase: OCO_11220.
  Hexadecanoyl-[acp] => Hexadecenoyl-[acyl-carrier protein]. Hexadecanoyl-[acp] + 2 Reduced ferredoxin + Oxygen + 2 H+ <=> Hexadecenoyl-[acyl-carrier protein] + 2 Oxidized ferredoxin + 2 H2O (R08161, EC 1.14.19.2). Catalysed by acyl-[acyl-carrier protein] desaturase: OCO_06740; acyl-[acyl-carrier protein] desaturase: OCO_11220.
  Hexadecanoyl-[acp] => Palmitoyl-CoA. Hexadecanoyl-[acp] + CoA <=> Palmitoyl-CoA + Acyl-carrier protein (R10700, EC 2.3.1.-). Catalysed by fatty acid synthase, bacteria type: OCO_17170.
  Long-chain fatty acid => Long-chain acyl-CoA. ATP + Long-chain fatty acid + CoA <=> AMP + Diphosphate + Long-chain acyl-CoA (R00390, EC 6.2.1.3). Catalysed by long-chain-fatty-acid---CoA ligase: OCO_22540, OCO_19450, OCO_16450, OCO_13270, OCO_13780, OCO_07180, OCO_19200.
  Malonyl-CoA + Acetyl-CoA => Long-chain acyl-CoA. Acetyl-CoA + n Malonyl-CoA + n NADPH + n NADH + 2n H+ <=> Long-chain acyl-CoA + n CoA + n CO2 + n NADP+ + n NAD+ + n H2O (R12328, EC 2.3.1.-). Catalysed by fatty acid synthase, bacteria type: OCO_17170.

Other genes on the map
  OCO_21800: acyl carrier protein [K02078]
  OCO_00260: acyl carrier protein [K02078]
  OCO_27040: acyl carrier protein [K02078]

Modules complete in this genome
  beta-Oxidation, acyl-CoA synthesis (M00086)
  Fatty acid biosynthesis, initiation (M00082)
  Fatty acid biosynthesis, elongation (M00083)
